Organism: Hydromonas duriensis. Proteins placed by automatic annotation (unreviewed entries).

Sub-pathway: CoA from (R)-pantothenate
Step 1 of 5: pantothenate kinase (EC 2.7.1.33). Genes: coaX (DFR44_12522, A0A4R6Y4R8)
  (R)-pantothenate + ATP = (R)-4'-phosphopantothenate + ADP + H(+) [RHEA:16373]
Step 3 of 5: phosphopantothenoylcysteine decarboxylase (EC 4.1.1.36); phosphopantothenate--cysteine ligase (CTP) (EC 6.3.2.5). Genes: coaBC (DFR44_12023, A0A4R6Y1Z2)
  N-[(R)-4-phosphopantothenoyl]-L-cysteine + H(+) = (R)-4'-phosphopantetheine + CO2 [RHEA:16793]
  (R)-4'-phosphopantothenate + L-cysteine + CTP = N-[(R)-4-phosphopantothenoyl]-L-cysteine + CMP + diphosphate + H(+) [RHEA:19397]
Step 4 of 5: pantetheine-phosphate adenylyltransferase (EC 2.7.7.3). Genes: coaD (DFR44_11117, A0A4R6Y7E8)
  (R)-4'-phosphopantetheine + ATP + H(+) = 3'-dephospho-CoA + diphosphate [RHEA:19801]
Step 5 of 5: dephospho-CoA kinase (EC 2.7.1.24). Genes: coaE (DFR44_1343, A0A4R6Y457)
  3'-dephospho-CoA + ATP = ADP + CoA + H(+) [RHEA:18245]

Pathway: coenzyme A biosynthesis (cofactor biosynthesis) in Hydromonas duriensis.
